Pathway: Ether lipid metabolism - Temnothorax longispinosus
KEGG pathway tln00565
Organism: Temnothorax longispinosus (Eukaryotes > Animals > Insects > Hymenoptera)
Genes are placed on KEGG's reference pathway by orthology. The organism may not use every step.
Only part of this genome's gene assignments is listed here.
Class: Metabolism > Lipid metabolism

[Reactions]
1-(1-Alkenyl)-sn-glycero-3-phosphocholine => sn-Glycero-3-phosphocholine. 1-(1-Alkenyl)-sn-glycero-3-phosphocholine + H2O <=> Aldehyde + sn-Glycero-3-phosphocholine (R02745, EC 3.3.2.2). Catalysed by alkenylglycerophosphocholine hydrolase: 139812279.
sn-Glycero-3-phosphoethanolamine => 1-(1-Alkenyl)-sn-glycero-3-phosphoethanolamine. 1-(1-Alkenyl)-sn-glycero-3-phosphoethanolamine + H2O <=> Aldehyde + sn-Glycero-3-phosphoethanolamine (R03415, EC 3.3.2.2). Catalysed by alkenylglycerophosphocholine hydrolase: 139812279.
O-1-Alk-1-enyl-2-acyl-sn-glycero-3-phosphoethanolamine => 1-(1-Alkenyl)-sn-glycero-3-phosphoethanolamine. O-1-Alk-1-enyl-2-acyl-sn-glycero-3-phosphoethanolamine + H2O <=> 1-(1-Alkenyl)-sn-glycero-3-phosphoethanolamine + Carboxylate (R07379, EC 3.1.1.4). Catalysed by secretory phospholipase A2: 139820754; phospholipase B1, membrane-associated: 139815288; calcium-independent phospholipase A2: Ipla2-via (139823105).
1-(1-Alkenyl)-sn-glycero-3-phosphoethanolamine => 1-(1-Alkenyl)-sn-glycero-3-phosphate. 1-(1-Alkenyl)-sn-glycero-3-phosphoethanolamine + H2O <=> 1-(1-Alkenyl)-sn-glycero-3-phosphate + Ethanolamine (R07388, EC 3.1.4.39). Catalysed by lysophospholipase D: 139810601.
O-1-Alk-1-enyl-2-acyl-sn-glycero-3-phosphoethanolamine <=> 1-Alkenyl-2-acylglycerol. O-1-Alk-1-enyl-2-acyl-sn-glycero-3-phosphoethanolamine + CMP <=> 1-Alkenyl-2-acylglycerol + CDP-ethanolamine (R07384, EC 2.7.8.1). Catalysed by ethanolaminephosphotransferase: 139819339; choline/ethanolamine phosphotransferase: Bbc (139807857).
O-1-Alk-1-enyl-2-acyl-sn-glycero-3-phosphoethanolamine => 2-Acyl-1-(1-alkenyl)-sn-glycero-3-phosphate. O-1-Alk-1-enyl-2-acyl-sn-glycero-3-phosphoethanolamine + H2O <=> 2-Acyl-1-(1-alkenyl)-sn-glycero-3-phosphate + Ethanolamine (R07385, EC 3.1.4.4). Catalysed by phospholipase D1/2: Pld (139809722); phospholipase D3/4: 139807992.
1-Alkyl-2-acetyl-sn-glycerol => 2-Acetyl-1-alkyl-sn-glycero-3-phosphocholine. CDP-choline + 1-Alkyl-2-acetyl-sn-glycerol <=> CMP + 2-Acetyl-1-alkyl-sn-glycero-3-phosphocholine (R04321, EC 2.7.8.2). Catalysed by choline/ethanolamine phosphotransferase: Bbc.
2-Acetyl-1-alkyl-sn-glycero-3-phosphocholine => 1-Organyl-2-lyso-sn-glycero-3-phosphocholine. 2-Acetyl-1-alkyl-sn-glycero-3-phosphocholine + H2O <=> 1-Organyl-2-lyso-sn-glycero-3-phosphocholine + Acetate (R04452, EC 3.1.1.47). Catalysed by platelet-activating factor acetylhydrolase IB subunit alpha: Lis-1 (139825246).
1-Organyl-2-lyso-sn-glycero-3-phosphocholine => 2-Acetyl-1-alkyl-sn-glycero-3-phosphocholine. Acetyl-CoA + 1-Organyl-2-lyso-sn-glycero-3-phosphocholine <=> CoA + 2-Acetyl-1-alkyl-sn-glycero-3-phosphocholine (R03437, EC 2.3.1.67). Catalysed by lysophosphatidylcholine acyltransferase / lyso-PAF acetyltransferase: Lpcat (139819084).
1-Organyl-2-lyso-sn-glycero-3-phosphocholine => 1-Radyl-2-acyl-sn-glycero-3-phosphocholine. Acyl-CoA + 1-Organyl-2-lyso-sn-glycero-3-phosphocholine <=> CoA + 1-Radyl-2-acyl-sn-glycero-3-phosphocholine (R03438, EC 2.3.1.23). Catalysed by lysophosphatidylcholine acyltransferase / lyso-PAF acetyltransferase: Lpcat.
1-Radyl-2-acyl-sn-glycero-3-phosphocholine => 1-Organyl-2-lyso-sn-glycero-3-phosphocholine. 1-Radyl-2-acyl-sn-glycero-3-phosphocholine + H2O <=> 1-Organyl-2-lyso-sn-glycero-3-phosphocholine + Carboxylate (R07387, EC 3.1.1.4). Catalysed by secretory phospholipase A2: 139820754; phospholipase B1, membrane-associated: 139815288; calcium-independent phospholipase A2: Ipla2-via.
2-Acyl-1-alkyl-sn-glycero-3-phosphate => 1-Alkyl-2-acylglycerol. 2-Acyl-1-alkyl-sn-glycero-3-phosphate + H2O <=> 1-Alkyl-2-acylglycerol + Orthophosphate (R04162, EC 3.1.3.4). Catalysed by phospholipid phosphatase: 139810662, Wun (139822835).
1-Alkyl-2-acylglycerol => 1-Alkyl-2-acylglycerophosphoethanolamine. CDP-ethanolamine + 1-Alkyl-2-acylglycerol <=> CMP + 1-Alkyl-2-acylglycerophosphoethanolamine (R06364, EC 2.7.8.1). Catalysed by ethanolaminephosphotransferase: 139819339; choline/ethanolamine phosphotransferase: Bbc.
1-Alkyl-2-acylglycerophosphoethanolamine => O-1-Alk-1-enyl-2-acyl-sn-glycero-3-phosphoethanolamine. 1-Alkyl-2-acylglycerophosphoethanolamine + 2 Ferrocytochrome b5 + Oxygen + 2 H+ <=> O-1-Alk-1-enyl-2-acyl-sn-glycero-3-phosphoethanolamine + 2 Ferricytochrome b5 + 2 H2O (R04571, EC 1.14.19.77). Catalysed by plasmanylethanolamine desaturase: Kua (139811900).
1-Alkyl-2-acylglycerol => 1-Radyl-2-acyl-sn-glycero-3-phosphocholine. 1-Alkyl-2-acylglycerol + CDP-choline <=> 1-Radyl-2-acyl-sn-glycero-3-phosphocholine + CMP (R07389, EC 2.7.8.2). Catalysed by choline/ethanolamine phosphotransferase: Bbc.
Acylglycerone phosphate => O-Alkylglycerone phosphate. Acylglycerone phosphate + Long-chain alcohol <=> O-Alkylglycerone phosphate + Long-chain acid anion (R04311, EC 2.5.1.26). Catalysed by alkyldihydroxyacetonephosphate synthase: Agps (139812172).
